# Nitrotoluene degradation - Xanthomonas euroxanthea
KEGG pathway xeu00633
Organism: Xanthomonas euroxanthea (Prokaryotes > Bacteria > other Gammaproteobacteria > Xanthomonas)
Projected from a reference pathway through KEGG orthologs, so not all of it need apply to this organism.
Only part of this genome's gene assignments is listed here.
Class: Metabolism > Xenobiotics biodegradation and metabolism

[Reactions]
  Trinitrotoluene => 4-Hydroxylamino-2,6-dinitrotoluene. Trinitrotoluene + 2 NADPH + 2 H+ <=> 4-Hydroxylamino-2,6-dinitrotoluene + 2 NADP+ + H2O (R08014, EC 1.-.-.-). Catalysed by N-ethylmaleimide reductase: XSP_003584.
  Trinitrotoluene => 4-Hydroxylamino-2,6-dinitrotoluene. Trinitrotoluene + 2 NADH + 2 H+ <=> 4-Hydroxylamino-2,6-dinitrotoluene + 2 NAD+ + H2O (R08017, EC 1.-.-.-). Catalysed by N-ethylmaleimide reductase: XSP_003584.
  Trinitrotoluene => 2-Hydroxylamino-4,6-dinitrotoluene. Trinitrotoluene + 2 NADH + 2 H+ <=> 2-Hydroxylamino-4,6-dinitrotoluene + 2 NAD+ + H2O (R08042, EC 1.-.-.-). Catalysed by N-ethylmaleimide reductase: XSP_003584.
